Sulfur metabolism in Bacillus pseudofirmus OF4
Subsystem of AGORA2 Bacillus pseudofirmus OF4, a genome-scale metabolic model of Bacillus pseudofirmus OF4, version 2.01. It holds 6 reactions and 15 genes.

reaction | equation | compartment | EC | gene rule | PMID
Adenosine phosphosulfate reductase (Menaquinol) | Menaquinol 8 + Phosphoadenosine phosphosulfate → 2 H+ + Menaquinone 8 + adenosine 3,5-bismonophosphate(4-) + Sulfite | cytosol | 1.8.4.8 | 398511.4.2806_12.peg or 398511.4.4002_13.peg | -
sulfite reductase (NADPH2) | 5 H+ + 3 NADPH + Sulfite → 3 H2O + Hydrogen sulfide + 3 NADP+ | cytosol | 1.8.1.2 | 398511.4.3307_14.peg or 398511.4.3308_15.peg | -
Thiosulfate thiol sulfurtransferase | 2 Reduced glutathione + thiosulfate(2-) ⇌ Oxidized glutathione + Hydrogen sulfide + Sulfite | cytosol | - | g.1270.peg.2543 or g.1270.peg.1034 or g.1270.peg.3876 or g.1270.peg.1488 or g.1270.peg.986 | -
Sulfate adenyltransferase | ATP + GTP + H2O + sulfate → 5-adenylyl sulfate(2-) + GDP + phosphate + Diphosphate | cytosol | 2.7.7.4 | 398511.4.peg.2807 | -
AMP,sulfite:thioredoxin-disulfide oxidoreductase(adenosine-5-phosphosulfate-forming) | H2O + Phosphoadenosine phosphosulfate + Reduced thioredoxin → AMP + 2 H+ + phosphate + Sulfite + Oxidized thioredoxin | cytosol | 1.8.4.10 | g.1270.peg.2230 and g.1270.peg.2230 | -
Thioredoxin reductase (EC 1.8.1.9) | H+ + NADPH + Oxidized thioredoxin ⇌ NADP+ + Reduced thioredoxin | cytosol | 1.8.1.9 | g.1270.peg.2114 or g.1270.peg.472 or g.1270.peg.15 or g.1270.peg.4100 | -